One subsystem of Path2Models BMID000000141434, a genome-scale metabolic model of Sordaria macrospora (strain ATCC MYA-333 / DSM 997 / K(L3346) / K-hell): 1 reaction and 1 gene.
The model assigns no subsystems; reactions are grouped by the KEGG pathway of their KEGG reaction, so a group may be only a fragment of its pathway. Arrows are two-way because the pipeline did not curate directions.

1. dTDPglucose 4,6-hydro-lyase, EC 4.2.1.46
   H2O + dTDP-4-dehydro-6-deoxy-alpha-D-glucose <=> dTDP-alpha-D-glucose  (intracellular)
   Genes: SMAC_08839

Subsystem: Biosynthesis of vancomycin group antibiotics